Pathway: Other glycan degradation - Arachis duranensis
KEGG pathway adu00511
Organism: Arachis duranensis (Eukaryotes > Plants > Eudicots > Pea family)
The steps and any description are KEGG's general ones. This genome's genes are matched to them by orthology.
Only part of this genome's gene assignments is listed here.
Class: Metabolism > Glycan biosynthesis and metabolism

Genes:
107458770: uncharacterized protein LOC107458770 [K01190; EC 3.2.1.23]
107463445: probable alpha-mannosidase At5g13980 [K01191; EC 3.2.1.24]
107476465: alpha-mannosidase [K01191; EC 3.2.1.24]
107487309: alpha-mannosidase isoform X1 [K01191; EC 3.2.1.24]
107494628: LOW QUALITY PROTEIN: alpha-mannosidase At3g26720 [K01191; EC 3.2.1.24]
107494630: probable alpha-mannosidase At5g13980 [K01191; EC 3.2.1.24]
127743958: alpha-mannosidase-like [K01191; EC 3.2.1.24]
107461844: alpha-L-fucosidase 1 [K01206; EC 3.2.1.51]
107466981: alpha-L-fucosidase 1 [K01206; EC 3.2.1.51]
127744236: alpha-L-fucosidase 1-like [K01206; EC 3.2.1.51]
107469390: cytosolic endo-beta-N-acetylglucosaminidase 1 [K01227; EC 3.2.1.96]
107496982: cytosolic endo-beta-N-acetylglucosaminidase 1 [K01227; EC 3.2.1.96]
107495363: probable isoaspartyl peptidase/L-asparaginase 3 isoform X1 [K01444; EC 3.5.1.26]
107461437: LOW QUALITY PROTEIN: beta-galactosidase 17 [K12309; EC 3.2.1.23]
107458886: beta-hexosaminidase 2 [K12373; EC 3.2.1.52]
107467662: beta-hexosaminidase 1 [K12373; EC 3.2.1.52]
107486417: beta-hexosaminidase 1 [K12373; EC 3.2.1.52]
107467313: alpha-L-fucosidase 2 isoform X1 [K15923; EC 3.2.1.51]
107467314: alpha-L-fucosidase 2 isoform X1 [K15923; EC 3.2.1.51]
107463282: uncharacterized protein LOC107463282 [K17108; EC 3.2.1.45]
107466536: uncharacterized protein LOC107466536 [K17108; EC 3.2.1.45]
